Pathway: Two-component system - Aeromonas schubertii
KEGG pathway asr02020
Organism: Aeromonas schubertii (Prokaryotes > Bacteria > other Gammaproteobacteria > Aeromonas)
Derived from the reference map by orthology, which does not show that the pathway is active here.
Class: Environmental Information Processing > Signal transduction

Two-component signal transduction systems enable bacteria to sense, respond, and adapt to changes in their environment or in their intracellular state. Each two-component system consists of a sensor protein-histidine kinase (HK) and a response regulator (RR). In the prototypical two-component pathway, the sensor HK phosphorylates its own conserved His residue in response to a signal(s) in the environment. Subsequently, the phosphoryl group of HK is transferred onto a specific Asp residue on the RR. The activated RR can then effect changes in cellular physiology, often by regulating gene expression. Two-component pathways thus often enable cells to sense and respond to stimuli by inducing changes in transcription.

[Interactions and regulation (reference wiring, genes placed by orthology)]
  Orthophosphate is linked to phoR (relation type not given).
  phoR activates phoB by phosphorylation.
  phoB induces expression of WL1483_1252 [ALP]/WL1483_1899 [ALP].
  Nitrate/Nitrite is linked to narQ (relation type not given).
  narQ activates narP by phosphorylation.
  Magnesium cation is linked to WL1483_3150 [phoQ] (relation type not given).
  WL1483_3150 [phoQ] activates phoP by phosphorylation.
  phoP induces expression of WL1483_1500 [pagO].
  Polymyxin B is linked to WL1483_3150 [phoQ] (relation type not given).
  Potassium cation is linked to WL1483_1882 [envZ] (relation type not given).
  WL1483_1882 [envZ] activates ompR by phosphorylation.
  D-Glucose 6-phosphate is linked to uhpC (relation type not given).
  uhpC activates uhpB.
  uhpB activates uhpA by phosphorylation.
  uhpA induces expression of uhpT.
  rstB activates rstA by phosphorylation.
  WL1483_3572 [cpxA] activates cpxR by phosphorylation.
  creC activates creB by phosphorylation.
  D-Glucose is linked to WL1483_188 [rcsF] (relation type not given).
  csrA induces expression of barA.
  barA activates uvrY by phosphorylation.
  Trimethylamine N-oxide is linked to WL1483_1620 [torS] (relation type not given).
  WL1483_1620 [torS] activates torR by phosphorylation.
  torR induces expression of torC, torA and torD.
  L-Noradrenaline/L-Adrenaline activates WL1483_1862 [qseC].
  WL1483_1862 [qseC] activates qseB by phosphorylation.
  qseB induces expression of hag/lafA, lafS/fliA and pomA/lafT/WL1483_3828 [motA].
  Ubiquinone/Menaquinone/2-Demethylmenaquinone inhibits arcB.
  arcB activates arcA by phosphorylation.
  WL1483_592 [tctE] activates tctD by phosphorylation.
  tctD induces expression of WL1483_599 [tctA], WL1483_1273 [tctB] and WL1483_3735 [tctC].
  glnD activates glnB.
  glnB activates glnL.
  glnL activates glnG by phosphorylation.
  glnG induces expression of glnA/WL1483_4175 [glnA]/WL1483_899 [glnA].
  Nitrogen is linked to glnL (relation type not given).
  Succinate/(S)-Malate/L-Aspartate is linked to WL1483_64 [dctB] (relation type not given).
  WL1483_64 [dctB] activates dctD by phosphorylation.
  L-Noradrenaline/L-Adrenaline is linked to WL1483_1862 [qseC] (relation type not given).
  WL1483_1862 [qseC] indirectly activates WL1483_3205 [glrK].
  WL1483_3205 [glrK] activates the complex of qseF + rpoN by phosphorylation.
  The complex of cheA + bdlA group (bdlA, hlyB, mcpS, ctpH, WL1483_1211 [aer], WL1483_1678 [aer], WL1483_11 [mcp], WL1483_1387 [mcp], WL1483_1925 [mcp], WL1483_2022 [mcp], WL1483_2046 [mcp], WL1483_2825 [mcp], WL1483_3003 [mcp], WL1483_3279 [mcp], WL1483_3468 [mcp], WL1483_3854 [mcp], WL1483_4543 [mcp], WL1483_4553 [mcp], WL1483_4658 [mcp], WL1483_4733 [mcp], WL1483_4743 [mcp], WL1483_4803 [mcp], WL1483_4893 [mcp], WL1483_4983 [mcp], WL1483_5023 [mcp], WL1483_822 [mcp]) + WL1483_3953 [cheW]/WL1483_4295 [cheW] activates cheY, cheB and WL1483_1399 [cheV] group (WL1483_1399 [cheV], WL1483_2110 [cheV], WL1483_2449 [cheV], WL1483_2725 [cheV]) by phosphorylation.
  cheB inhibits bdlA group by demethylation.
  cheR activates bdlA group by methylation.
  WL1483_694 [ssrA] activates WL1483_204 [ssrB] by phosphorylation.
  WL1483_204 [ssrB] induces expression of WL1483_694 [ssrA] and WL1483_204 [ssrB].
  hyfR induces expression of WL1483_2429 [flrB].
  WL1483_2429 [flrB] activates atoC by phosphorylation.
  rpoN induces expression of WL1483_2429 [flrB].
  Pyruvate activates yehU.
  yehU activates WL1483_4668 [btsR] by phosphorylation.
  Pyruvate activates ypdA.
  ypdA activates ypdB by phosphorylation.
  ypdB induces expression of yhjX.
  WL1483_1867 [flgM]/WL1483_2391 [flgM] inhibits lafS/fliA.

[Genes]
  bdlA (WL1483_1013): methyl-accepting chemotaxis protein [K03406]
  frdB (WL1483_1030): fumarate reductase iron-sulfur subunit [K00245; EC 1.3.5.1]
  cydA (WL1483_1040): cytochrome d ubiquinol oxidase, subunit I [K00425; EC 7.1.1.7]
  WL1483_11: methyl-accepting chemotaxis protein [K03406]
  WL1483_1104: toxin-antitoxin system, toxin component [K00424; EC 7.1.1.7]
  qseB (WL1483_1106): two-component system response regulator [K07666]
  hlyB (WL1483_1123): methyl-accepting chemotaxis protein [K03406]
  WL1483_1208: malate:Na+ symporter [K11616]
  WL1483_1211: aerotaxis receptor [K03776]
  WL1483_1248: histidine kinase [K07679; EC 2.7.13.3]
  tctD (WL1483_1251): transcriptional regulator [K07774]
  WL1483_1252: alkaline phosphatase [K01077; EC 3.1.3.1]
  phoP (WL1483_1253): two-component system responsse regulator PhoP [K07660]
  WL1483_1273: membrane protein [K07794]
  ypdB (WL1483_1282): LytTR family transcriptional regulator [K27885]
  dctP (WL1483_1303): C4-dicarboxylate ABC transporter [K11688]
  mcpS (WL1483_133): methyl-accepting chemotaxis protein [K03406]
  cheA (WL1483_134): chemotaxis protein CheA [K03407; EC 2.7.13.3]
  cheY (WL1483_1348): chemotaxis protein CheY [K03413]
  petC (WL1483_1363): ubiquinol--cytochrome c reductase, cytochrome c1 [K00413]
  petB (WL1483_1368): cytochrome B [K00412]
  WL1483_1387: methyl-accepting chemotaxis protein [K03406]
  ompR (WL1483_1392): transcriptional regulator OmpR [K07659]
  WL1483_1399: two-component system, chemotaxis family, chemotaxis protein CheV [K03415]
  WL1483_1500: putative membrane protein PagO [K07790]
  glnB (WL1483_1518): nitrogen regulatory protein PII [K04751]
  atoC (WL1483_1589): two-component system lateral flagellar response regulator [K10943]
  WL1483_1620: Tmao reductase sytem sensor tors [K07647; EC 2.7.13.3]
  csrA (WL1483_1642): carbon storage regulator [K03563]
  WL1483_165: cytochrome c oxidase cbb3-type subunit II [K00405]
  WL1483_1678: aerotaxis receptor [K03776]
  lafS (WL1483_1726): LafS [K02405]
  mcpS (WL1483_1731): methyl-accepting chemotaxis protein [K03406]
  glnG (WL1483_1748): Fis family nitrogen metabolism transcriptional regulator NtrC [K07712]
  fixN (WL1483_1773): cbb3-type cytochrome c oxidase subunit I [K00404; EC 7.1.1.9]
  cheB (WL1483_1836): chemotaxis-specific protein-glutamate methyltransferase [K03412; EC 3.1.1.61, 3.5.1.44]
  WL1483_184: hypothetical protein [K08641; EC 3.4.13.22]
  petA (WL1483_1843): ubiquinol-cytochrome c reductase, iron-sulfur subunit [K00411; EC 7.1.1.8]
  yhjX (WL1483_1856): inner membrane protein yhjX [K08177]
  WL1483_1862: sensor histidine kinase [K07645; EC 2.7.13.3]
  WL1483_1867: negative regulator of flagellin synthesis FlgM [K02398]
  WL1483_188: RcsF protein [K06080]
  WL1483_1882: osmolarity sensor protein [K07638; EC 2.7.13.3]
  pomA (WL1483_1884): chemotaxis protein PomA [K02556]
  WL1483_1899: alkaline phosphatase [K01077; EC 3.1.3.1]
  torD (WL1483_1914): chaperone protein TorD [K03533]
  frdD (WL1483_1918): fumarate reductase subunit D [K00247]
  rstA (WL1483_192): transcriptional regulator [K07661]
  WL1483_1925: methyl-accepting chemotaxis protein [K03406]
  WL1483_1941: C4-dicarboxylate ABC transporter permease [K11689]
  crp (WL1483_1952): DNA-binding transcriptional dual regulator Crp [K10914]
  hag (WL1483_1994): flagellin [K02406]
  WL1483_2022: methyl-accepting chemotaxis protein [K03406]
  WL1483_204: two-component system, LuxR family, secretion system response regulator SsrB [K14979]
  WL1483_2046: methyl-accepting chemotaxis protein [K03406]
  glsA (WL1483_2099): glutaminase [K01425; EC 3.5.1.2]
  WL1483_2110: two-component system, chemotaxis family, chemotaxis protein CheV [K03415]
  narP (WL1483_2207): LuxR family DNA-binding response regulator [K07685]
  mcpS (WL1483_2287): methyl-accepting chemotaxis sensory transducer [K03406]
  mcpS (WL1483_2320): methyl-accepting chemotaxis protein [K03406]
  WL1483_233: membrane protein [K12340]
  WL1483_2391: negative regulator of flagellin synthesis FlgM [K02398]
  WL1483_2429: two component system flagellar sensor histidine kinase FlrB [K10942; EC 2.7.13.3]
  WL1483_2449: two-component system, chemotaxis family, chemotaxis protein CheV [K03415]
  hybO (WL1483_2455): hydrogenase 2 small subunit [K06282; EC 1.12.99.6]
  torA (WL1483_2477): trimethylamine N-oxide reductase I catalytic subunit [K07811; EC 1.7.2.3]
  luxR (WL1483_2563): LitR, transcriptional regulator [K10913]
  creB (WL1483_2585): two-component system blr regulon response regulator [K07663]
  WL1483_2591: C4-dicarboxylate ABC transporter permease [K11690]
  lafT (WL1483_2635): LafT [K02556]
  barA (WL1483_2664): hybrid sensory histidine kinase BarA [K07678; EC 2.7.13.3]
  tolC (WL1483_267): outer membrane channel protein [K12340]
  dnaA (WL1483_2686): chromosomal replication initiator protein DnaA [K02313]
  arnB (WL1483_2713): UDP-4-amino-4-deoxy-L-arabinose-oxoglutarate aminotransferase [K07806; EC 2.6.1.87]
  WL1483_2725: two-component system, chemotaxis family, chemotaxis protein CheV [K03415]
  hybC (WL1483_2789): hydrogenase 2 large subunit [K06281; EC 1.12.99.6]
  cydB (WL1483_281): cytochrome BD oxidase subunit II [K00426; EC 7.1.1.7]
  WL1483_2825: methyl-accepting chemotaxis protein [K03406]
  mcpS (WL1483_2829): methyl-accepting chemotaxis protein [K03406]
  atoC (WL1483_2846): Fis family transcriptional regulator [K10943]
  cheR (WL1483_2970): chemotaxis protein CheR [K00575; EC 2.1.1.80]
  glnD (WL1483_2991): protein-PII uridylyltransferase [K00990; EC 2.7.7.59]
  WL1483_3003: methyl-accepting chemotaxis protein [K03406]
  rpoN (WL1483_3087): RNA polymerase sigma-54 factor [K03092]
  WL1483_3150: sensor protein PhoQ [K07637; EC 2.7.13.3]
  torC (WL1483_3159): trimethylamine N-oxide reductase cytochrome c-type subunit [K03532]
  WL1483_3205: sensor histidine kinase [K07711; EC 2.7.13.3]
  cpxR (WL1483_3270): transcriptional regulatory protein CpxR [K07662]
  WL1483_3279: methyl-accepting chemotaxis protein [K03406]
  uhpT (WL1483_3312): hexose phosphate transport protein [K07784]
  maeA (WL1483_3413): malate dehydrogenase [K00027; EC 1.1.1.38]
  cydX (WL1483_3421): Cyd operon protein YbgT [K00424; EC 7.1.1.7]
  uvrY (WL1483_3432): response regulator [K07689]
  frdA (WL1483_3443): fumarate reductase flavoprotein subunit [K00244; EC 1.3.5.1]
  WL1483_3456: copper/silver resistance periplasmic protein [K07798]
  WL1483_3468: methyl-accepting chemotaxis protein [K03406]
  phoB (WL1483_3502): phosphate regulon transcriptional regulatory protein PhoB [K07657]
  glnA (WL1483_3543): glutamine synthetase, type I [K01915; EC 6.3.1.2]
  lafA (WL1483_3558): Lateral flagellin [K02406]
  WL1483_3572: sensor histidine kinase CpxA [K07640; EC 2.7.13.3]
  dcuB (WL1483_358): anaerobic C4-dicarboxylate transporter [K07792]
  ctpH (WL1483_3627): methyl-accepting chemotaxis protein [K03406]
  uhpC (WL1483_3697): regulatory protein uhpC [K07783]
  ypdA (WL1483_3733): signal transduction histidine kinase, LytS [K27884; EC 2.7.13.3]
  WL1483_3735: tricarboxylic transport membrane protein [K07795]
  fliA (WL1483_3769): flagellar biosynthesis sigma factor [K02405]
  WL1483_3828: MotA/TolQ/ExbB proton channel [K02556]
  pstS (WL1483_384): phosphate ABC transporter substrate-binding protein [K02040]
  WL1483_3854: methyl-accepting chemotaxis protein [K03406]
  frdC (WL1483_3934): fumarate reductase [K00246]
  WL1483_3953: purine-binding chemotaxis protein CheW [K03408]
  hyfR (WL1483_4011): FleQ protein [K10941]
  qseF (WL1483_4050): two-component system response regulator [K07715]
  yehU (WL1483_4059): sensor histidine kinase [K27882; EC 2.7.13.3]
  arcA (WL1483_409): two-component response regulator [K07773]
  torR (WL1483_4139): DNA-binding transcriptional regulator TorR [K07772]
  WL1483_4175: hypothetical protein [K01915; EC 6.3.1.2]
  cydA (WL1483_4202): cytochrome d ubiquinol oxidase subunit I [K00425; EC 7.1.1.7]
  WL1483_4295: purine-binding chemotaxis protein CheW [K03408]
  WL1483_4303: heme A synthase [K02259; EC 1.17.99.9]
  ccoP2 (WL1483_4358): cytochrome c oxidase, cbb3-type subunit III [K00406]
  WL1483_4543: methyl-accepting chemotaxis protein [K03406]
  WL1483_4553: methyl-accepting chemotaxis protein [K03406]
  WL1483_4658: methyl-accepting chemotaxis protein [K03406]
  WL1483_4668: two-component system, LytTR family, low-concentration pyruvate response regulator [K27883]
  WL1483_4713: acetyl-CoA acetyltransferase [K00626; EC 2.3.1.9]
  WL1483_4733: methyl-accepting chemotaxis protein [K03406]
  WL1483_4743: methyl-accepting chemotaxis protein [K03406]
  WL1483_4803: methyl-accepting chemotaxis protein [K03406]
  WL1483_4893: methyl-accepting chemotaxis protein [K03406]
  WL1483_4983: methyl-accepting chemotaxis protein [K03406]
  WL1483_5023: methyl-accepting chemotaxis protein [K03406]
  cydB (WL1483_543): cytochrome d ubiquinol oxidase, subunit II [K00426; EC 7.1.1.7]
  rstB (WL1483_560): sensor protein RstB [K07639; EC 2.7.13.3]
  WL1483_592: histidine kinase [K07649; EC 2.7.13.3]
  WL1483_599: tripartite tricarboxylate transporter TctA [K07793]
  uhpA (WL1483_631): DNA-binding response regulator in two-component regulatory system wtih UhpB [K07686]
  WL1483_64: C4-dicarboxylate transporter signal transduction histidine kinase [K10125; EC 2.7.13.3]
  narQ (WL1483_642): nitrate/nitrite sensor protein NarQ [K07674; EC 2.7.13.3]
  maeA (WL1483_654): malate dehydrogenase [K00027; EC 1.1.1.38]
  dctD (WL1483_670): C4-dicarboxylate ABC transporter [K10126]
  WL1483_694: two-component system, LuxR family, secretion system sensor histidine kinase SsrA [K14978]
  maeA (WL1483_720): malate dehydrogenase [K00027; EC 1.1.1.38]
  uhpB (WL1483_75): histidine kinase [K07675; EC 2.7.13.3]
  WL1483_760: cytochrome c oxidase cbb3-type subunit IV [K00407]
  WL1483_822: methyl-accepting chemotaxis protein [K03406]
  phoR (WL1483_849): two component system senor histidine kinase PhoR [K07636; EC 2.7.13.3]
  creC (WL1483_851): putative histidine kinase sensor [K07641; EC 2.7.13.3]
  glnL (WL1483_868): nitrogen regulation protein NR(II) [K07708; EC 2.7.13.3]
  WL1483_899: glutamine synthetase [K01915; EC 6.3.1.2]
  hag (WL1483_924): flagellin [K02406]
  arcB (WL1483_942): aerobic respiration control sensor protein ArcB [K07648; EC 2.7.13.3]

[Compounds on the reference map, across all species]
Oxygen; Orthophosphate; Pyruvate; L-Glutamate; D-Glucose; Manganese; Oxaloacetate; Zinc cation; Succinate; L-Aspartate; L-Glutamine; Copper; Nitrite; D-Glucose 6-phosphate; Fumarate; (S)-Malate; Citrate; Acetoacetate; CO; Potassium cation; Nitrate; Hydrogen; Nickel; Magnesium cation; Ubiquinone; Nitric oxide; L-Noradrenaline; Nitrogen; L-Adrenaline; Menaquinone; L-Fucose; Trimethylamine N-oxide; Bacitracin; Tetrathionate; (3R)-3-Hydroxydodecanoyl-[acyl-carrier protein]; 2-Demethylmenaquinone; Fe-enterobactin; Vancomycin; Lead; Polymyxin B; N-(3-(S)-Hydroxybutyryl)homoserine lactone; 3-Hydroxy-palmitic acid methyl ester; Ramoplanin A2; Colistin sulfate; Fe3+; AI-2; 3',5'-Cyclic diGMP; CAI-1; 12-Methyltetradecanoic acid; cis-11-Methyl-2-dodecenoic acid; AIP-1; CSP; AIP-2; AIP-3; AIP-4; AgrD1 peptide

[Related pathways]
  Oxidative phosphorylation; Peptidoglycan biosynthesis; Nitrogen metabolism; Bacterial chemotaxis; Flagellar assembly; Bacterial secretion system
